Organism: Zea mays
Source: MapMan bin assignment (PLAZA 5.0)

Genes assigned to this bin (5):
- LOC100272466 (uncharacterized LOC100272466)
- LOC100283106 (ubiquitin-conjugating enzyme E2 7)
- LOC541984 (Ubiquitin carrier protein)
- LOC542600 (ubiquitin-conjugating enzyme protein E2)
- Zm00001eb130370

MapMan bin: Protein homeostasis > ubiquitin-proteasome system > membrane-associated protein degradation > ER-associated protein degradation (ERAD) > HRD1 E3 ubiquitin ligase complex > E2 ubiquitin-conjugating component Ubc7/13/14
Identifier: 19.2.4.2.1.2
Parent bin: Protein homeostasis > ubiquitin-proteasome system > membrane-associated protein degradation > ER-associated protein degradation (ERAD) > HRD1 E3 ubiquitin ligase complex
